Tetrahydrofolylpolyglutamate biosynthesis in Exserohilum turcica Et28A

Class: Cofactor biosynthesis. Proteins placed by automatic annotation (unreviewed entries).

Member: tetrahydrofolate synthase (EC 6.3.2.17). Genes: SETTUDRAFT_99403 (R0JKB2)
  (6S)-5,6,7,8-tetrahydrofolyl-(gamma-L-Glu)(n) + L-glutamate + ATP = (6S)-5,6,7,8-tetrahydrofolyl-(gamma-L-Glu)(n+1) + ADP + phosphate + H(+) [RHEA:10580]
Other members. Genes: SETTUDRAFT_24707 (R0JYA6)
